RNA processing > organelle machinery > ribonuclease activities > polynucleotide phosphorylase (PNP)
Chlamydomonas reinhardtii, MapMan bin assignment (PLAZA 5.0)

Identifier: 16.11.1.1
Parent bin: RNA processing > organelle machinery > ribonuclease activities

Genes assigned to this bin (1):
- CHLRE_04g214501v5 (uncharacterized protein)
